Purine nucleoside salvage in Allobogoriella caseilytica

Class: Purine metabolism. Proteins placed by automatic annotation (unreviewed entries).

Member: purine-nucleoside phosphorylase (EC 2.4.2.1). Genes: EDD31_2074 (A0A3N2BEK1)
  a purine 2'-deoxy-D-ribonucleoside + phosphate = a purine nucleobase + 2-deoxy-alpha-D-ribose 1-phosphate [RHEA:36431]
